L-serine biosynthesis in Peronospora effusa

Class: Amino-acid biosynthesis. Proteins placed by automatic annotation (unreviewed entries).

Sub-pathway: L-serine from 3-phospho-D-glycerate
Step 1 of 3: phosphoglycerate dehydrogenase (EC 1.1.1.95). Genes: DD238_000384 (A0A3M6VUJ7)
  (2R)-3-phosphoglycerate + NAD(+) = 3-phosphooxypyruvate + NADH + H(+) [RHEA:12641]
Step 1 of 3: phosphoglycerate dehydrogenase (EC 1.1.1.95); 2-oxoglutarate reductase (EC 1.1.1.399). Genes: DD238_000897 (A0A3M6VUR6)
  (2R)-3-phosphoglycerate + NAD(+) = 3-phosphooxypyruvate + NADH + H(+) [RHEA:12641]
  (R)-2-hydroxyglutarate + NAD(+) = 2-oxoglutarate + NADH + H(+) [RHEA:49612]

Not placed at a step:
Other members. Genes: DD238_007561 (A0A3M6VGG8)
